Pyrimidine catabolism in Bifidobacterium longum ERR2230133
Subsystem of AGORA2 Bifidobacterium longum ERR2230133, a genome-scale metabolic model of Bifidobacterium longum ERR2230133, version 2.01. It holds 7 reactions and 4 genes.

1. DUTP Diphosphatase (DUTPDP), EC 3.6.1.-, 3.6.1.23, 3.6.1.9
   dUTP + Water -> dUMP + proton + Diphosphate  (cytosol)
   Genes: ERR2230133.contigs.RAST.CDS.843
   Rhea 10251; KEGG R02100; MetaNetX MNXR97822

2. 5-Nucleotidase (dUMP) (NTD1), EC 3.1.3.5, 3.1.3.89
   dUMP + Water -> Deoxyuridine + hydrogenphosphate  (cytosol)
   Genes: ERR2230133.contigs.RAST.CDS.585 or ERR2230133.contigs.RAST.CDS.573
   Rhea 29358; KEGG R02102; MetaNetX MNXR102028

3. 5-Nucleotidase (dCMP) (NTD3), EC 3.1.3.5, 3.1.3.89
   dCMP + Water -> Deoxycytidine + hydrogenphosphate  (cytosol)
   Genes: ERR2230133.contigs.RAST.CDS.573 or ERR2230133.contigs.RAST.CDS.585
   Rhea 29366; KEGG R01664; MetaNetX MNXR102033

4. 5-Nucleotidase (CMP) (NTD4), EC 3.1.3.5, 3.1.3.91
   CMP + Water -> Cytidine + hydrogenphosphate  (cytosol)
   Genes: ERR2230133.contigs.RAST.CDS.573 or ERR2230133.contigs.RAST.CDS.585
   Rhea 29370; KEGG R00511; MetaNetX MNXR102034

5. 5-Nucleotidase (dTMP) (NTD5), EC 3.1.3.35, 3.1.3.5, 3.1.3.89
   dTMP + Water -> hydrogenphosphate + Thymidine  (cytosol)
   Genes: ERR2230133.contigs.RAST.CDS.585 or ERR2230133.contigs.RAST.CDS.573
   Rhea 11083; KEGG R01569; MetaNetX MNXR102035

6. P1,P4-Bis(5-nucleosyl)-tetraphosphate nucleotidohydrolase (UP4GH), EC 3.6.1.17
   Water + P1,P4-Bis(5-uridyl) tetraphosphate; UppppU <-> 2 proton + UMP + UTP  (cytosol)
   Genes: ERR2230133.contigs.RAST.CDS.1230
   MetaNetX MNXR73713

7. 5-Nucleotidase (UMP) (NTD2), EC 3.1.3.5
   Water + UMP -> hydrogenphosphate + Uridine  (cytosol)
   Genes: ERR2230133.contigs.RAST.CDS.585 or ERR2230133.contigs.RAST.CDS.573
   Rhea 29362; KEGG R00963; MetaNetX MNXR102032